Lipoprotein biosynthesis (N-acyl transfer) in Pseudosporangium ferrugineum

Class: Protein modification. Proteins placed by automatic annotation (unreviewed entries).

Member: apolipoprotein N-acyltransferase (EC 2.3.1.269). Genes: lnt (CLV70_10147, A0A2T0SHJ4)
  N-terminal S-1,2-diacyl-sn-glyceryl-L-cysteinyl-[lipoprotein] + a glycerophospholipid = N-acyl-S-1,2-diacyl-sn-glyceryl-L-cysteinyl-[lipoprotein] + a 2-acyl-sn-glycero-3-phospholipid + H(+) [RHEA:48228]
